Organism: Yersinia frederiksenii ATCC 33641
Category: Metabolite Pathway / Metabolic
Propagated by homology from SMP0000837

Summary:
The biosynthesis of threonine starts with oxalacetic acid interacting with an L-glutamic acid through an aspartate aminotransferase resulting in a oxoglutaric acid and an L-aspartic acid. The latter compound is then phosphorylated by an ATP driven Aspartate kinase resulting in an a release of an ADP and an L-aspartyl-4-phosphate. L-aspartyl-4-phosphate then interacts with a hydrogen ion through an NADPH driven aspartate semialdehyde dehydrogenase resulting in the release of a phosphate, an NADP and a L-aspartate-semialdehyde. The latter compound interacts with a hydrogen ion through a NADPH driven aspartate kinase / homoserine dehydrogenase resulting in the release of an NADP and a L-homoserine. L-homoserine is phosphorylated through an ATP driven homoserine kinase resulting in the release of an ADP, a hydrogen ion and a O-phosphohomoserine. O-phosphohomoserine then interacts with a water molecule and threonine synthase resulting in the release of a phosphate and an L-threonine.

Compounds and other labels in the diagram:
a [protein]-(L-serine/L-threonine) ; a [protein]-(L-serine/L-threonine) phosphate; Acetyl-CoA; Aminomalonic acid; Calcium; Glycine; L-2-Amino-3-oxobutanoic acid; L-Aspartate-semialdehyde; L-Aspartic acid; L-Aspartyl-4-phosphate; L-Glutamic acid; L-Homoserine; L-Threonine; NADH; NAD  H+; NADP; NADPH; O-Phosphohomoserine; Oxalacetic acid; Oxoglutaric acid; Protein; Pyridoxal 5'-phosphate; Zinc (II) ion

Pathway: Threonine Biosynthesis (SMP0399703, PW410723)